EMBL GEMs Demequina globuliformis NBRC 106266: Valine, leucine, and isoleucine metabolism
Organism: Demequina globuliformis NBRC 106266
15 reactions and 12 genes.
The model file names no subsystems; reactions are grouped by the subsystem or pathway that their identifiers have in BiGG, VMH, KEGG or MetaCyc, so a group may be only a fragment of its pathway.

1. Acetolactate synthase, EC 2.2.1.6
   H+ + 2 Pyruvate → (S)-2-Acetolactate + CO2  (cytosol)
   Genes: WP_062079369.1 and WP_062079387.1

2. Ketol-acid reductoisomerase (2,3-dihydroxy-3-methylbutanoate), EC 1.1.1.86
   (R)-2,3-Dihydroxy-3-methylbutanoate + NADP+ ⇌ (S)-2-Acetolactate + H+ + NADPH  (cytosol)
   Genes: WP_062079368.1

3. Dihydroxy-acid dehydratase (2,3-dihydroxy-3-methylbutanoate), EC 4.2.1.9
   (R)-2,3-Dihydroxy-3-methylbutanoate → 3-Methyl-2-oxobutanoate + H2O  (cytosol)
   Genes: WP_062079370.1

4. 2-isopropylmalate synthase, EC 2.3.3.13
   3-Methyl-2-oxobutanoate + Acetyl-CoA + H2O → 3-Carboxy-3-hydroxy-4-methylpentanoate + CoA + H+  (cytosol)
   Genes: WP_062079024.1 or WP_062079339.1

5. 2-isopropylmalate hydratase, EC 4.2.1.33
   2-Isopropylmaleate + H2O ⇌ 3-Carboxy-3-hydroxy-4-methylpentanoate  (cytosol)
   Genes: WP_062079139.1 and WP_062079140.1

6. Valine transaminase, EC 2.6.1.6
   2-Oxoglutarate + L-Valine ⇌ 3-Methyl-2-oxobutanoate + L-Glutamate  (cytosol)
   Genes: WP_062078914.1 or WP_062079366.1

7. Isoleucine transaminase, EC 2.6.1.42
   2-Oxoglutarate + L-Isoleucine ⇌ (S)-3-Methyl-2-oxopentanoate + L-Glutamate  (cytosol)
   Genes: WP_062078914.1 or WP_062079366.1

8. Leucine transaminase, EC 2.6.1.67
   2-Oxoglutarate + L-Leucine ⇌ 4-Methyl-2-oxopentanoate + L-Glutamate  (cytosol)
   Genes: WP_062078914.1 or WP_062079366.1

9. 3-isopropylmalate dehydrogenase, EC 1.1.1.85
   3-Carboxy-2-hydroxy-4-methylpentanoate + NAD+ → 3-Carboxy-4-methyl-2-oxopentanoate + H+ + NADH  (cytosol)
   Genes: WP_062079367.1

10. 2-Oxo-4-methyl-3-carboxypentanoate decarboxylation, EC 1.1.1.85
   3-Carboxy-4-methyl-2-oxopentanoate + H+ → 4-Methyl-2-oxopentanoate + CO2  (cytosol)
   Genes: none (spontaneous)

11. 3-isopropylmalate dehydratase, EC 4.2.1.33
   3-Carboxy-2-hydroxy-4-methylpentanoate ⇌ 2-Isopropylmaleate + H2O  (cytosol)
   Genes: WP_062079139.1 and WP_062079140.1

12. L-threonine deaminase, EC 4.3.1.19
   L-Threonine → 2-Oxobutanoate + Ammonium  (cytosol)
   Genes: WP_083966942.1

13. 2-aceto-2-hydroxybutanoate synthase, EC 2.2.1.6
   2-Oxobutanoate + H+ + Pyruvate → (S)-2-Aceto-2-hydroxybutanoate + CO2  (cytosol)

14. Ketol-acid reductoisomerase (2-Acetolactate), EC 1.1.1.86
   (S)-2-Aceto-2-hydroxybutanoate + H+ + NADPH ⇌ (R)-2,3-Dihydroxy-3-methylpentanoate + NADP+  (cytosol)
   Genes: WP_062079368.1

15. Dihydroxy-acid dehydratase (2,3-dihydroxy-3-methylpentanoate), EC 4.2.1.9
   (R)-2,3-Dihydroxy-3-methylpentanoate → (S)-3-Methyl-2-oxopentanoate + H2O  (cytosol)